AMP biosynthesis via salvage pathway in Komagataeibacter swingsii

Class: Purine metabolism. Proteins placed by automatic annotation (unreviewed entries).

Sub-pathway: AMP from ADP
Step 1 of 1: adenylate kinase (EC 2.7.4.3). Genes: adk (CFR76_00675, A0A2V4S7G5)
  AMP + ATP = 2 ADP [RHEA:12973]

Sub-pathway: AMP from adenine
Step 1 of 1: adenine phosphoribosyltransferase (EC 2.4.2.7). Genes: apt (CFR76_05405, A0A2V4RNY3)
  AMP + diphosphate = 5-phospho-alpha-D-ribose 1-diphosphate + adenine [RHEA:16609]
